AMP biosynthesis via salvage pathway in Mangrovibacter plantisponsor

Class: Purine metabolism. Proteins placed by automatic annotation (unreviewed entries).

Sub-pathway: AMP from ADP
Step 1 of 1: adenylate kinase (EC 2.7.4.3). Genes: adk (DES37_107243, A0A317Q0A6)
  AMP + ATP = 2 ADP [RHEA:12973]

Sub-pathway: AMP from adenine
Step 1 of 1: adenine phosphoribosyltransferase (EC 2.4.2.7). Genes: apt (DES37_107249, A0A317PZR1)
  AMP + diphosphate = 5-phospho-alpha-D-ribose 1-diphosphate + adenine [RHEA:16609]
